DUMP biosynthesis in Methanobacterium paludis

Class: Pyrimidine metabolism. Proteins placed by automatic annotation (unreviewed entries).

Sub-pathway: dUMP from dCTP
Step 1 of 1: dCTP deaminase (dUMP-forming) (EC 3.5.4.30). Genes: dcd (MSWAN_1696, F6D3B5)
  dCTP + 2 H2O = dUMP + NH4(+) + diphosphate [RHEA:19205]
